# Phytohormone action > signalling peptides > NCRP (non-cysteine-rich-peptide) category > phytosulfokine activity > pythosulfokine peptide receptor (PSKR)

Organism: Sorghum bicolor
Source: MapMan bin assignment (PLAZA 5.0)

Genes assigned to this bin (4):
LOC8070309, LOC8074779, LOC8081598, LOC8085201

Identifier: 11.10.1.2.2
Parent bin: Phytohormone action > signalling peptides > NCRP (non-cysteine-rich-peptide) category > phytosulfokine activity
